Organism: Flavobacterium humi. Proteins placed by automatic annotation (unreviewed entries).

Member: D-alanine--D-alanine ligase (EC 6.3.2.4). Genes: ddl (E4635_09720, A0A4Z0LAE3)
  2 D-alanine + ATP = D-alanyl-D-alanine + ADP + phosphate + H(+) [RHEA:11224]
Member: UDP-N-acetylmuramate dehydrogenase (EC 1.3.1.98). Genes: murB (E4635_08145, A0A4Z0L6Q8)
  UDP-N-acetyl-alpha-D-muramate + NADP(+) = UDP-N-acetyl-3-O-(1-carboxyvinyl)-alpha-D-glucosamine + NADPH + H(+) [RHEA:12248]
Member: glutamate racemase (EC 5.1.1.3). Genes: murI (E4635_11475, A0A4Z0L6Q0)
  L-glutamate = D-glutamate [RHEA:12813]
Member: UDP-N-acetylmuramoyl-L-alanine--D-glutamate ligase (EC 6.3.2.9). Genes: murD (E4635_11405, A0A4Z0L9C7)
  UDP-N-acetyl-alpha-D-muramoyl-L-alanine + D-glutamate + ATP = UDP-N-acetyl-alpha-D-muramoyl-L-alanyl-D-glutamate + ADP + phosphate + H(+) [RHEA:16429]
Member: UDP-N-acetylglucosamine 1-carboxyvinyltransferase (EC 2.5.1.7). Genes: murA (E4635_15165, A0A4Z0L3G3)
  phosphoenolpyruvate + UDP-N-acetyl-alpha-D-glucosamine = UDP-N-acetyl-3-O-(1-carboxyvinyl)-alpha-D-glucosamine + phosphate [RHEA:18681]
Member: UDP-N-acetylmuramate--L-alanine ligase (EC 6.3.2.8). Genes: murC (E4635_11420, A0A4Z0L6B1)
  UDP-N-acetyl-alpha-D-muramate + L-alanine + ATP = UDP-N-acetyl-alpha-D-muramoyl-L-alanine + ADP + phosphate + H(+) [RHEA:23372]
Member: UDP-N-acetylmuramoyl-L-alanyl-D-glutamate--2,6-diaminopimelate ligase (EC 6.3.2.13). Genes: murE (E4635_11395, A0A4Z0L5V9)
  UDP-N-acetyl-alpha-D-muramoyl-L-alanyl-D-glutamate + meso-2,6-diaminopimelate + ATP = UDP-N-acetyl-alpha-D-muramoyl-L-alanyl-gamma-D-glutamyl-meso-2,6-diaminopimelate + ADP + phosphate + H(+) [RHEA:23676]
Member: peptidoglycan glycosyltransferase (EC 2.4.99.28). Genes: mtgA (E4635_06825, A0A4Z0L9W6)
  [GlcNAc-(1->4)-Mur2Ac(oyl-L-Ala-gamma-D-Glu-L-Lys-D-Ala-D-Ala)](n)-di-trans,octa-cis-undecaprenyl diphosphate + beta-D-GlcNAc-(1->4)-Mur2Ac(oyl-L-Ala-gamma-D-Glu-L-Lys-D-Ala-D-Ala)-di-trans,octa-cis-undecaprenyl diphosphate = [GlcNAc-(1->4)-Mur2Ac(oyl-L-Ala-gamma-D-Glu-L-Lys-D-Ala-D-Ala)](n+1)-di-trans,octa-cis-undecaprenyl diphosphate + di-trans,octa-cis-undecaprenyl diphosphate + H(+) [RHEA:23708]
Member: UDP-N-acetylmuramoyl-tripeptide--D-alanyl-D-alanine ligase (EC 6.3.2.10). Genes: murF (E4635_12545, A0A4Z0L4N4)
  D-alanyl-D-alanine + UDP-N-acetyl-alpha-D-muramoyl-L-alanyl-gamma-D-glutamyl-meso-2,6-diaminopimelate + ATP = UDP-N-acetyl-alpha-D-muramoyl-L-alanyl-gamma-D-glutamyl-meso-2,6-diaminopimeloyl-D-alanyl-D-alanine + ADP + phosphate + H(+) [RHEA:28374]
Member: phospho-N-acetylmuramoyl-pentapeptide-transferase (EC 2.7.8.13). Genes: mraY (E4635_11400, A0A4Z0L9S9)
  UDP-N-acetyl-alpha-D-muramoyl-L-alanyl-gamma-D-glutamyl-meso-2,6-diaminopimeloyl-D-alanyl-D-alanine + di-trans,octa-cis-undecaprenyl phosphate = di-trans,octa-cis-undecaprenyl diphospho-N-acetyl-alpha-D-muramoyl-L-alanyl-D-glutamyl-meso-2,6-diaminopimeloyl-D-alanyl-D-alanine + UMP [RHEA:28386]
Member: undecaprenyldiphospho-muramoylpentapeptide beta-N-acetylglucosaminyltransferase (EC 2.4.1.227). Genes: murG (E4635_11415, A0A4Z0L696)
  di-trans,octa-cis-undecaprenyl diphospho-N-acetyl-alpha-D-muramoyl-L-alanyl-D-glutamyl-meso-2,6-diaminopimeloyl-D-alanyl-D-alanine + UDP-N-acetyl-alpha-D-glucosamine = di-trans,octa-cis-undecaprenyl diphospho-[N-acetyl-alpha-D-glucosaminyl-(1->4)]-N-acetyl-alpha-D-muramoyl-L-alanyl-D-glutamyl-meso-2,6-diaminopimeloyl-D-alanyl-D-alanine + UDP + H(+) [RHEA:31227]
Other members. Genes: E4635_10430 (A0A4Z0L5Q7), E4635_11220 (A0A4Z0L820)

Pathway: peptidoglycan biosynthesis (cell wall biogenesis) in Flavobacterium humi.
